Mureine biosynthesis in Larkinella insperata LMG22510

Genome GCF_026248825.1 (Bacteroidota); 11 of 11 orthologous groups present.

- MurA, UDP-N-acetylglucosamine enolpyruvyl transferase (COG0766; EC 2.5.1.7): OQ371_RS02240 (WP_265992101.1, 435 aa)
- MurB, UDP-N-acetylmuramate dehydrogenase (COG0812; 1.3.1.98): OQ371_RS04610 (WP_265992609.1, 341 aa)
- MurC, UDP-N-acetylmuramate-alanine ligase (COG0773; EC 6.3.2.8): OQ371_RS07135 (WP_265993105.1, 462 aa), OQ371_RS08485 (WP_265993349.1, 447 aa)
- MurD, UDP-N-acetylmuramoylalanine-D-glutamate ligase (COG0771; EC 6.3.2.9): OQ371_RS07150 (WP_265993108.1, 451 aa)
- MurE, UDP-N-acetylmuramyl tripeptide synthase (COG0769; EC 6.3.2.13): OQ371_RS07595 (WP_265993191.1, 488 aa), OQ371_RS19910 (WP_265990080.1, 889 aa)
- MurF, UDP-N-acetylmuramyl pentapeptide synthase (COG0770; EC 6.3.2.10): OQ371_RS03925 (WP_265992480.1, 428 aa), OQ371_RS24010 (WP_265990935.1, 825 aa)
- Rfe, UDP-N-acetylmuramyl pentapeptide phosphotransferase/UDP-N-acetylglucosamine-1-phosphate transferase (COG0472; EC 2.7.8.13): OQ371_RS07600 (WP_265993192.1, 405 aa), OQ371_RS25620 (WP_265991338.1, 402 aa)
- MurG, UDP-N-acetylglucosamine:LPS N-acetylglucosamine transferase (COG0707; EC 2.4.1.227): OQ371_RS07140 (WP_265993106.1, 365 aa)
- MurI, Glutamate racemase (COG0796; EC 5.1.1.3): OQ371_RS09155 (WP_265993466.1, 274 aa)
- DdlA, D-alanine-D-alanine ligase (COG1181; EC 6.3.2.4): OQ371_RS00700 (WP_265991685.1, 562 aa), OQ371_RS19910 (WP_265990080.1, 889 aa)
- Alr, Alanine racemase (COG0787; EC 5.1.1.1): OQ371_RS24010 (WP_265990935.1, 825 aa)
